Vitamin B6 metabolism in Staphylococcus pettenkoferi VCU012
Subsystem of AGORA2 Staphylococcus pettenkoferi VCU012, a genome-scale metabolic model of Staphylococcus pettenkoferi VCU012, version 2.01. It holds 9 reactions and 9 genes.

1. 4-Hydroxy-L-threonine synthase, EC 4.2.3.1
   H2O + O-Phospho-4-hydroxy-L-threonine -> 4-Hydroxy-L-threonine + phosphate  (cytosol)
   Genes: g.28242.CDS.1559

2. Erythrose 4-phosphate dehydrogenase, EC 1.2.1.72
   D-Erythrose 4-phosphate + H2O + NAD+ <-> 4-Phospho-D-erythronate + 2 H+ + NADH  (cytosol)
   Genes: 904314.5.2026.peg

3. Erythronate 4-phosphate (4per) dehydrogenase, EC 1.1.1.290
   4-Phospho-D-erythronate + NAD+ <-> H+ + NADH + 2-Oxo-3-hydroxy-4-phosphobutanoate  (cytosol)
   Genes: 904314.5.2130_4.peg

4. NAD-dependent threonine 4-phosphate dehydrogenase, EC 1.1.1.262
   NAD+ + O-Phospho-4-hydroxy-L-threonine <-> 2-Amino-3-oxo-4-phosphonooxybutyrate + H+ + NADH  (cytosol)
   Genes: 904314.5.1210_6.peg

5. 4-hydroxythreonine-4-phosphate dehydrogenase, EC 1.1.1.262
   2-Amino-3-oxo-4-phosphonooxybutyrate + H+ -> 3-Amino-2-oxopropyl phosphate + CO2  (cytosol)
   Genes: g.28242.CDS.1897

6. Pyridoxine biosynthesis glutamine amidotransferase, EC 2.4.2.-
   Glyceraldehyde 3-phosphate + L-glutamine + D-ribulose 5-phosphate(2-) -> L-glutamate + 3 H2O + H+ + phosphate + Pyridoxal 5-phosphate  (cytosol)
   Genes: 904314.5.peg.590

7. Pyridoxamine Kinase, EC 2.7.1.35
   ATP + Pyridoxamine -> ADP + H+ + Pyridoxamine 5-phosphate  (cytosol)
   Genes: g.28242.CDS.1596 or g.28242.CDS.1915

8. Pyridoxal Kinase, EC 2.7.1.35
   ATP + Pyridoxal -> ADP + H+ + Pyridoxal 5-phosphate  (cytosol)
   Genes: 904314.5.1639_12.peg

9. Pyridoxine Kinase, EC 2.7.1.35
   ATP + Pyridoxine -> ADP + H+ + Pyridoxine 5-phosphate  (cytosol)
   Genes: g.28242.CDS.1915 or g.28242.CDS.1596

Genes: g.28242.CDS.1559, g.28242.CDS.1897, 904314.5.2026.peg, 904314.5.2130_4.peg, 904314.5.1210_6.peg, 904314.5.peg.590, g.28242.CDS.1596, g.28242.CDS.1915, 904314.5.1639_12.peg